Organism: Nicotiana sylvestris
Source: PlantRegMap (part 3 of 4)

Genes with the motif in their promoter, continued:
LOC104230140, LOC104230145, LOC104230152, LOC104230153, LOC104230162, LOC104230164, LOC104230169, LOC104230175, LOC104230185, LOC104230202, LOC104230209, LOC104230218, LOC104230230, LOC104230235, LOC104230241, LOC104230255, LOC104230260, LOC104230263, LOC104230275, LOC104230280, LOC104230282, LOC104230285, LOC104230295, LOC104230299, LOC104230303,
LOC104230305, LOC104230311, LOC104230317, LOC104230318, LOC104230336, LOC104230337, LOC104230341, LOC104230367, LOC104230383, LOC104230384, LOC104230387, LOC104230414, LOC104230423, LOC104230424, LOC104230426, LOC104230430, LOC104230452, LOC104230471, LOC104230482, LOC104230486, LOC104230491, LOC104230503, LOC104230523, LOC104230530, LOC104230540,
LOC104230554, LOC104230555, LOC104230556, LOC104230561, LOC104230567, LOC104230570, LOC104230579, LOC104230585, LOC104230594, LOC104230596, LOC104230604, LOC104230608, LOC104230613, LOC104230620, LOC104230626, LOC104230634, LOC104230636, LOC104230649, LOC104230652, LOC104230672, LOC104230686, LOC104230690, LOC104230705, LOC104230717, LOC104230725,
LOC104230760, LOC104230761, LOC104230765, LOC104230775, LOC104230778, LOC104230782, LOC104230783, LOC104230784, LOC104230786, LOC104230789, LOC104230791, LOC104230792, LOC104230794, LOC104230805, LOC104230810, LOC104230817, LOC104230823, LOC104230838, LOC104230852, LOC104230871, LOC104230878, LOC104230881, LOC104230883, LOC104230890, LOC104230894,
LOC104230896, LOC104230898, LOC104230904, LOC104230905, LOC104230907, LOC104230914, LOC104230915, LOC104230921, LOC104230929, LOC104230932, LOC104230935, LOC104230936, LOC104230955, LOC104230961, LOC104230973, LOC104230985, LOC104230989, LOC104231002, LOC104231014, LOC104231023, LOC104231024, LOC104231027, LOC104231037, LOC104231042, LOC104231049,
LOC104231052, LOC104231056, LOC104231062, LOC104231066, LOC104231073, LOC104231079, LOC104231084, LOC104231085, LOC104231091, LOC104231095, LOC104231107, LOC104231114, LOC104231115, LOC104231118, LOC104231120, LOC104231125, LOC104231146, LOC104231147, LOC104231148, LOC104231152, LOC104231163, LOC104231167, LOC104231170, LOC104231173, LOC104231177,
LOC104231189, LOC104231190, LOC104231197, LOC104231198, LOC104231212, LOC104231219, LOC104231229, LOC104231235, LOC104231236, LOC104231239, LOC104231252, LOC104231266, LOC104231267, LOC104231274, LOC104231275, LOC104231283, LOC104231284, LOC104231285, LOC104231289, LOC104231295, LOC104231302, LOC104231313, LOC104231316, LOC104231320, LOC104231334,
LOC104231339, LOC104231340, LOC104231345, LOC104231348, LOC104231352, LOC104231359, LOC104231372, LOC104231376, LOC104231377, LOC104231393, LOC104231401, LOC104231405, LOC104231424, LOC104231429, LOC104231432, LOC104231436, LOC104231437, LOC104231440, LOC104231452, LOC104231463, LOC104231465, LOC104231469, LOC104231472, LOC104231480, LOC104231495,
LOC104231496, LOC104231499, LOC104231503, LOC104231506, LOC104231511, LOC104231534, LOC104231545, LOC104231550, LOC104231553, LOC104231566, LOC104231568, LOC104231577, LOC104231593, LOC104231596, LOC104231625, LOC104231628, LOC104231632, LOC104231636, LOC104231638, LOC104231650, LOC104231651, LOC104231657, LOC104231658, LOC104231662, LOC104231670,
LOC104231671, LOC104231674, LOC104231678, LOC104231683, LOC104231685, LOC104231688, LOC104231702, LOC104231712, LOC104231733, LOC104231735, LOC104231740, LOC104231750, LOC104231767, LOC104231768, LOC104231773, LOC104231781, LOC104231783, LOC104231790, LOC104231806, LOC104231813, LOC104231814, LOC104231824, LOC104231831, LOC104231836, LOC104231837,
LOC104231842, LOC104231864, LOC104231874, LOC104231882, LOC104231884, LOC104231885, LOC104231898, LOC104231913, LOC104231914, LOC104231915, LOC104231923, LOC104231927, LOC104231935, LOC104231936, LOC104231941, LOC104231978, LOC104231984, LOC104231986, LOC104232002, LOC104232006, LOC104232022, LOC104232027, LOC104232031, LOC104232041, LOC104232053,
LOC104232055, LOC104232058, LOC104232060, LOC104232073, LOC104232074, LOC104232093, LOC104232096, LOC104232105, LOC104232107, LOC104232110, LOC104232121, LOC104232128, LOC104232133, LOC104232139, LOC104232142, LOC104232144, LOC104232146, LOC104232150, LOC104232157, LOC104232160, LOC104232169, LOC104232173, LOC104232181, LOC104232197, LOC104232208,
LOC104232209, LOC104232230, LOC104232236, LOC104232244, LOC104232245, LOC104232258, LOC104232266, LOC104232271, LOC104232290, LOC104232298, LOC104232300, LOC104232323, LOC104232342, LOC104232343, LOC104232344, LOC104232357, LOC104232364, LOC104232379, LOC104232392, LOC104232405, LOC104232417, LOC104232425, LOC104232427, LOC104232445, LOC104232454,
LOC104232458, LOC104232464, LOC104232466, LOC104232473, LOC104232474, LOC104232481, LOC104232497, LOC104232501, LOC104232503, LOC104232510, LOC104232511, LOC104232514, LOC104232521, LOC104232525, LOC104232526, LOC104232537, LOC104232548, LOC104232550, LOC104232553, LOC104232568, LOC104232570, LOC104232585, LOC104232589, LOC104232597, LOC104232602,
LOC104232607, LOC104232616, LOC104232619, LOC104232625, LOC104232635, LOC104232643, LOC104232645, LOC104232659, LOC104232660, LOC104232669, LOC104232672, LOC104232675, LOC104232684, LOC104232692, LOC104232695, LOC104232704, LOC104232705, LOC104232728, LOC104232735, LOC104232748, LOC104232767, LOC104232781, LOC104232782, LOC104232784, LOC104232785,
LOC104232792, LOC104232794, LOC104232809, LOC104232820, LOC104232826, LOC104232829, LOC104232836, LOC104232845, LOC104232846, LOC104232852, LOC104232860, LOC104232863, LOC104232871, LOC104232876, LOC104232878, LOC104232884, LOC104232894, LOC104232904, LOC104232927, LOC104232930, LOC104232935, LOC104232936, LOC104232939, LOC104232947, LOC104232965,
LOC104232966, LOC104232986, LOC104232991, LOC104232994, LOC104232999, LOC104233002, LOC104233007, LOC104233008, LOC104233009, LOC104233024, LOC104233033, LOC104233037, LOC104233041, LOC104233050, LOC104233052, LOC104233053, LOC104233060, LOC104233062, LOC104233066, LOC104233074, LOC104233075, LOC104233088, LOC104233089, LOC104233098, LOC104233109,
LOC104233112, LOC104233129, LOC104233140, LOC104233145, LOC104233160, LOC104233162, LOC104233170, LOC104233175, LOC104233189, LOC104233214, LOC104233228, LOC104233231, LOC104233241, LOC104233247, LOC104233250, LOC104233251, LOC104233258, LOC104233262, LOC104233282, LOC104233287, LOC104233299, LOC104233313, LOC104233325, LOC104233331, LOC104233333,
LOC104233337, LOC104233349, LOC104233350, LOC104233351, LOC104233352, LOC104233354, LOC104233359, LOC104233366, LOC104233401, LOC104233405, LOC104233406, LOC104233409, LOC104233412, LOC104233417, LOC104233418, LOC104233419, LOC104233420, LOC104233422, LOC104233437, LOC104233438, LOC104233441, LOC104233449, LOC104233454, LOC104233462, LOC104233470,
LOC104233471, LOC104233473, LOC104233474, LOC104233475, LOC104233484, LOC104233489, LOC104233500, LOC104233515, LOC104233519, LOC104233523, LOC104233530, LOC104233539, LOC104233542, LOC104233545, LOC104233555, LOC104233560, LOC104233564, LOC104233570, LOC104233574, LOC104233582, LOC104233589, LOC104233597, LOC104233598, LOC104233601, LOC104233602,
LOC104233604, LOC104233611, LOC104233623, LOC104233625, LOC104233635, LOC104233644, LOC104233646, LOC104233652, LOC104233653, LOC104233661, LOC104233672, LOC104233686, LOC104233690, LOC104233696, LOC104233706, LOC104233711, LOC104233732, LOC104233735, LOC104233736, LOC104233744, LOC104233763, LOC104233774, LOC104233775, LOC104233783, LOC104233784,
LOC104233793, LOC104233796, LOC104233799, LOC104233803, LOC104233804, LOC104233809, LOC104233818, LOC104233828, LOC104233839, LOC104233843, LOC104233857, LOC104233867, LOC104233872, LOC104233879, LOC104233881, LOC104233895, LOC104233903, LOC104233913, LOC104233914, LOC104233926, LOC104233933, LOC104233949, LOC104233950, LOC104233953, LOC104233957,
LOC104233977, LOC104233985, LOC104233991, LOC104233993, LOC104233997, LOC104234003, LOC104234009, LOC104234011, LOC104234013, LOC104234019, LOC104234027, LOC104234036, LOC104234040, LOC104234046, LOC104234065, LOC104234088, LOC104234091, LOC104234097, LOC104234103, LOC104234134, LOC104234140, LOC104234143, LOC104234153, LOC104234163, LOC104234168,
LOC104234185, LOC104234208, LOC104234238, LOC104234259, LOC104234264, LOC104234272, LOC104234273, LOC104234280, LOC104234289, LOC104234291, LOC104234293, LOC104234303, LOC104234310, LOC104234314, LOC104234316, LOC104234319, LOC104234323, LOC104234325, LOC104234337, LOC104234362, LOC104234364, LOC104234365, LOC104234374, LOC104234380, LOC104234387,
LOC104234393, LOC104234395, LOC104234396, LOC104234398, LOC104234403, LOC104234409, LOC104234410, LOC104234412, LOC104234413, LOC104234417, LOC104234426, LOC104234432, LOC104234436, LOC104234440, LOC104234457, LOC104234464, LOC104234484, LOC104234486, LOC104234491, LOC104234495, LOC104234498, LOC104234515, LOC104234516, LOC104234521, LOC104234532,
LOC104234547, LOC104234548, LOC104234556, LOC104234560, LOC104234577, LOC104234579, LOC104234580, LOC104234588, LOC104234591, LOC104234600, LOC104234602, LOC104234603, LOC104234606, LOC104234609, LOC104234621, LOC104234623, LOC104234626, LOC104234627, LOC104234629, LOC104234634, LOC104234637, LOC104234673, LOC104234678, LOC104234691, LOC104234700,
LOC104234739, LOC104234743, LOC104234757, LOC104234769, LOC104234777, LOC104234785, LOC104234788, LOC104234790, LOC104234795, LOC104234800, LOC104234812, LOC104234820, LOC104234827, LOC104234838, LOC104234848, LOC104234851, LOC104234855, LOC104234859, LOC104234881, LOC104234889, LOC104234896, LOC104234897, LOC104234913, LOC104234914, LOC104234916,
LOC104234917, LOC104234920, LOC104234922, LOC104234925, LOC104234931, LOC104234937, LOC104234942, LOC104234945, LOC104234948, LOC104234953, LOC104234954, LOC104234960, LOC104234969, LOC104234985, LOC104234987, LOC104234990, LOC104234995, LOC104235001, LOC104235013, LOC104235014, LOC104235039, LOC104235055, LOC104235056, LOC104235059, LOC104235063,
LOC104235066, LOC104235075, LOC104235090, LOC104235092, LOC104235110, LOC104235113, LOC104235129, LOC104235151, LOC104235153, LOC104235163, LOC104235182, LOC104235194, LOC104235201, LOC104235210, LOC104235215, LOC104235241, LOC104235242, LOC104235277, LOC104235280, LOC104235283, LOC104235288, LOC104235291, LOC104235301, LOC104235305, LOC104235325,
LOC104235355, LOC104235356, LOC104235357, LOC104235361, LOC104235386, LOC104235390, LOC104235411, LOC104235416, LOC104235417, LOC104235420, LOC104235433, LOC104235439, LOC104235440, LOC104235445, LOC104235447, LOC104235452, LOC104235453, LOC104235456, LOC104235465, LOC104235474, LOC104235477, LOC104235478, LOC104235480, LOC104235483, LOC104235486,
LOC104235488, LOC104235496, LOC104235510, LOC104235523, LOC104235531, LOC104235533, LOC104235535, LOC104235537, LOC104235553, LOC104235557, LOC104235558, LOC104235565, LOC104235594, LOC104235601, LOC104235609, LOC104235610, LOC104235617, LOC104235618, LOC104235620, LOC104235621, LOC104235625, LOC104235626, LOC104235635, LOC104235638, LOC104235644,
LOC104235645, LOC104235648, LOC104235652, LOC104235653, LOC104235662, LOC104235664, LOC104235672, LOC104235677, LOC104235678, LOC104235679, LOC104235681, LOC104235687, LOC104235688, LOC104235695, LOC104235708, LOC104235711, LOC104235718, LOC104235720, LOC104235722, LOC104235728, LOC104235732, LOC104235736, LOC104235740, LOC104235759, LOC104235770,
LOC104235779, LOC104235782, LOC104235783, LOC104235788, LOC104235802, LOC104235804, LOC104235807, LOC104235818, LOC104235828, LOC104235849, LOC104235852, LOC104235856, LOC104235857, LOC104235859, LOC104235860, LOC104235862, LOC104235863, LOC104235869, LOC104235878, LOC104235888, LOC104235894, LOC104235901, LOC104235902, LOC104235907, LOC104235914,
LOC104235927, LOC104235933, LOC104235934, LOC104235947, LOC104235955, LOC104235967, LOC104235969, LOC104235978, LOC104235982, LOC104235983, LOC104235989, LOC104235990, LOC104235994, LOC104236016, LOC104236022, LOC104236024, LOC104236026, LOC104236027, LOC104236032, LOC104236033, LOC104236036, LOC104236058, LOC104236070, LOC104236079, LOC104236084,
LOC104236097, LOC104236099, LOC104236100, LOC104236119, LOC104236122, LOC104236131, LOC104236132, LOC104236134, LOC104236146, LOC104236147, LOC104236161, LOC104236181, LOC104236185, LOC104236190, LOC104236195, LOC104236200, LOC104236205, LOC104236214, LOC104236238, LOC104236245, LOC104236246, LOC104236247, LOC104236258, LOC104236262, LOC104236263,
LOC104236274, LOC104236281, LOC104236288, LOC104236296, LOC104236298, LOC104236301, LOC104236314, LOC104236316, LOC104236321, LOC104236328, LOC104236330, LOC104236337, LOC104236364, LOC104236368, LOC104236385, LOC104236393, LOC104236397, LOC104236402, LOC104236407, LOC104236419, LOC104236430, LOC104236438, LOC104236439, LOC104236454, LOC104236459,
LOC104236471, LOC104236482, LOC104236490, LOC104236502, LOC104236503, LOC104236507, LOC104236508, LOC104236513, LOC104236528, LOC104236530, LOC104236534, LOC104236542, LOC104236545, LOC104236551, LOC104236564, LOC104236592, LOC104236598, LOC104236603, LOC104236610, LOC104236614, LOC104236616, LOC104236631, LOC104236640, LOC104236646, LOC104236667,
LOC104236670, LOC104236683, LOC104236685, LOC104236688, LOC104236699, LOC104236701, LOC104236703, LOC104236706, LOC104236713, LOC104236714, LOC104236721, LOC104236723, LOC104236730, LOC104236735, LOC104236736, LOC104236750, LOC104236757, LOC104236761, LOC104236767, LOC104236770, LOC104236772, LOC104236774, LOC104236789, LOC104236798, LOC104236806,
LOC104236816, LOC104236817, LOC104236818, LOC104236823, LOC104236824, LOC104236828, LOC104236829, LOC104236830, LOC104236837, LOC104236850, LOC104236861, LOC104236868, LOC104236870, LOC104236886, LOC104236889, LOC104236904, LOC104236905, LOC104236907, LOC104236926, LOC104236936, LOC104236940, LOC104236943, LOC104236951, LOC104236969, LOC104236972,
LOC104236993, LOC104236996, LOC104237000, LOC104237003, LOC104237004, LOC104237012, LOC104237013, LOC104237015, LOC104237027, LOC104237032, LOC104237033, LOC104237038, LOC104237039, LOC104237042, LOC104237043, LOC104237046, LOC104237054, LOC104237057, LOC104237060, LOC104237075, LOC104237078, LOC104237081, LOC104237088, LOC104237092, LOC104237093,
LOC104237096, LOC104237099, LOC104237112, LOC104237114, LOC104237123, LOC104237124, LOC104237135, LOC104237143, LOC104237152, LOC104237155, LOC104237161, LOC104237162, LOC104237164, LOC104237172, LOC104237184, LOC104237185, LOC104237206, LOC104237207, LOC104237210, LOC104237212, LOC104237217, LOC104237220, LOC104237224, LOC104237232, LOC104237242,
LOC104237250, LOC104237251, LOC104237260, LOC104237264, LOC104237267, LOC104237268, LOC104237269, LOC104237282, LOC104237283, LOC104237294, LOC104237299, LOC104237309, LOC104237319, LOC104237322, LOC104237337, LOC104237345, LOC104237352, LOC104237365, LOC104237372, LOC104237381, LOC104237387, LOC104237401, LOC104237410, LOC104237415, LOC104237416,
LOC104237422, LOC104237423, LOC104237426, LOC104237430, LOC104237451, LOC104237469, LOC104237491, LOC104237492, LOC104237495, LOC104237496, LOC104237498, LOC104237508, LOC104237512, LOC104237515, LOC104237524, LOC104237550, LOC104237553, LOC104237562, LOC104237572, LOC104237575, LOC104237576, LOC104237586, LOC104237588, LOC104237605, LOC104237611,
LOC104237630, LOC104237637, LOC104237640, LOC104237655, LOC104237656, LOC104237661, LOC104237671, LOC104237691, LOC104237697, LOC104237698, LOC104237714, LOC104237722, LOC104237730, LOC104237734, LOC104237741, LOC104237742, LOC104237743, LOC104237745, LOC104237752, LOC104237756, LOC104237760, LOC104237761, LOC104237764, LOC104237766, LOC104237772,
LOC104237776, LOC104237780, LOC104237781, LOC104237785, LOC104237787, LOC104237789, LOC104237802, LOC104237808, LOC104237821, LOC104237826, LOC104237832, LOC104237848, LOC104237854, LOC104237855, LOC104237856, LOC104237859, LOC104237860, LOC104237871, LOC104237875, LOC104237879, LOC104237884, LOC104237889, LOC104237903, LOC104237907, LOC104237915,
LOC104237916, LOC104237930, LOC104237940, LOC104237942, LOC104237946, LOC104237951, LOC104237967, LOC104237969, LOC104237972, LOC104237980, LOC104237981, LOC104237989, LOC104237990, LOC104238004, LOC104238015, LOC104238017, LOC104238035, LOC104238037, LOC104238038, LOC104238048, LOC104238054, LOC104238065, LOC104238066, LOC104238067, LOC104238072,
LOC104238074, LOC104238077, LOC104238078, LOC104238082, LOC104238090, LOC104238100, LOC104238114, LOC104238124, LOC104238129, LOC104238137, LOC104238145, LOC104238159, LOC104238161, LOC104238166, LOC104238176, LOC104238180, LOC104238192, LOC104238199, LOC104238209, LOC104238210, LOC104238217, LOC104238222, LOC104238226, LOC104238227, LOC104238232,
LOC104238233, LOC104238245, LOC104238246, LOC104238247, LOC104238252, LOC104238262, LOC104238263, LOC104238264, LOC104238266, LOC104238274, LOC104238282, LOC104238286, LOC104238292, LOC104238302, LOC104238309, LOC104238317, LOC104238324, LOC104238329, LOC104238336, LOC104238340, LOC104238345, LOC104238350, LOC104238363, LOC104238387, LOC104238389,
LOC104238400, LOC104238445, LOC104238450, LOC104238455, LOC104238457, LOC104238467, LOC104238500, LOC104238507, LOC104238513, LOC104238517, LOC104238520, LOC104238522, LOC104238534, LOC104238538, LOC104238539, LOC104238543, LOC104238560, LOC104238562, LOC104238566, LOC104238570, LOC104238573, LOC104238577, LOC104238579, LOC104238582, LOC104238584,
LOC104238600, LOC104238609, LOC104238615, LOC104238616, LOC104238617, LOC104238622, LOC104238623, LOC104238630, LOC104238631, LOC104238632, LOC104238637, LOC104238646, LOC104238654, LOC104238662, LOC104238668, LOC104238674, LOC104238678, LOC104238690, LOC104238695, LOC104238696, LOC104238707, LOC104238715, LOC104238725, LOC104238753, LOC104238754,
LOC104238759, LOC104238760, LOC104238763, LOC104238765, LOC104238766, LOC104238773, LOC104238781, LOC104238795, LOC104238805, LOC104238810, LOC104238818, LOC104238822, LOC104238823, LOC104238843, LOC104238844, LOC104238848, LOC104238851, LOC104238852, LOC104238862, LOC104238867, LOC104238869, LOC104238872, LOC104238881, LOC104238885, LOC104238900,
LOC104238901, LOC104238905, LOC104238908, LOC104238909, LOC104238916, LOC104238919, LOC104238924, LOC104238929, LOC104238938, LOC104238940, LOC104238942, LOC104238954, LOC104238956, LOC104238957, LOC104238960, LOC104238964, LOC104238969, LOC104238970, LOC104238975, LOC104238982, LOC104238987, LOC104238989, LOC104238992, LOC104238999, LOC104239003,
LOC104239008, LOC104239014, LOC104239015, LOC104239019, LOC104239024, LOC104239026, LOC104239032, LOC104239048, LOC104239050, LOC104239056, LOC104239066, LOC104239086, LOC104239089, LOC104239105, LOC104239123, LOC104239131, LOC104239139, LOC104239142, LOC104239144, LOC104239147, LOC104239149, LOC104239153, LOC104239158, LOC104239170, LOC104239175,
LOC104239181, LOC104239199, LOC104239200, LOC104239205, LOC104239210, LOC104239214, LOC104239220, LOC104239222, LOC104239227, LOC104239234, LOC104239240, LOC104239251, LOC104239259, LOC104239269, LOC104239282, LOC104239284, LOC104239288, LOC104239291, LOC104239298, LOC104239300, LOC104239301, LOC104239306, LOC104239307, LOC104239309, LOC104239316,
LOC104239321, LOC104239347, LOC104239348, LOC104239359, LOC104239362, LOC104239367, LOC104239370, LOC104239384, LOC104239388, LOC104239392, LOC104239404, LOC104239406, LOC104239407, LOC104239408, LOC104239410, LOC104239417, LOC104239418, LOC104239428, LOC104239433, LOC104239445, LOC104239453, LOC104239459, LOC104239468, LOC104239475, LOC104239490,
LOC104239491, LOC104239501, LOC104239507, LOC104239512, LOC104239518, LOC104239520, LOC104239523, LOC104239530, LOC104239552, LOC104239556, LOC104239560, LOC104239564, LOC104239569, LOC104239588, LOC104239593, LOC104239594, LOC104239595, LOC104239596, LOC104239597, LOC104239598, LOC104239618, LOC104239624, LOC104239625, LOC104239626, LOC104239647,
LOC104239660, LOC104239682, LOC104239683, LOC104239684, LOC104239685, LOC104239686, LOC104239690, LOC104239696, LOC104239698, LOC104239702, LOC104239707, LOC104239712, LOC104239750, LOC104239752, LOC104239777, LOC104239781, LOC104239782, LOC104239795, LOC104239799, LOC104239803, LOC104239814, LOC104239819, LOC104239827, LOC104239831, LOC104239843,
LOC104239844, LOC104239845, LOC104239847, LOC104239849, LOC104239854, LOC104239867, LOC104239873, LOC104239884, LOC104239907, LOC104239910, LOC104239915, LOC104239925, LOC104239937, LOC104239944, LOC104239946, LOC104239947, LOC104239950, LOC104239957, LOC104239989, LOC104239993, LOC104240007, LOC104240008, LOC104240009, LOC104240012, LOC104240021,
LOC104240023, LOC104240029, LOC104240033, LOC104240034, LOC104240036, LOC104240040, LOC104240041, LOC104240050, LOC104240056, LOC104240060, LOC104240062, LOC104240067, LOC104240070, LOC104240072, LOC104240073, LOC104240080, LOC104240090, LOC104240091, LOC104240093, LOC104240103, LOC104240106, LOC104240108, LOC104240109, LOC104240110, LOC104240114,
LOC104240117, LOC104240146, LOC104240164, LOC104240170, LOC104240205, LOC104240209, LOC104240211, LOC104240214, LOC104240219, LOC104240227, LOC104240239, LOC104240242, LOC104240252, LOC104240267, LOC104240274, LOC104240276, LOC104240287, LOC104240305, LOC104240327, LOC104240335, LOC104240337, LOC104240339, LOC104240350, LOC104240356, LOC104240357

Regulon: LOC104212503 targets
